Xylene degradation - Leucobacter luti
KEGG pathway llut00622
Organism: Leucobacter luti (Prokaryotes > Bacteria > Actinomycetota > Leucobacter)
Genes are placed on KEGG's reference pathway by orthology. The organism may not use every step.
Class: Metabolism > Xenobiotics biodegradation and metabolism

Reactions
- 4-Methylcatechol => 2-Hydroxy-5-methyl-cis,cis-muconic semialdehyde. 4-Methylcatechol + Oxygen <=> 2-Hydroxy-5-methyl-cis,cis-muconic semialdehyde (R05295, EC 1.13.11.2). Catalysed by catechol 2,3-dioxygenase: K1X41_05605, K1X41_11350.
- 2,3-Dihydroxytoluene => 2-Hydroxy-6-keto-2,4-heptadienoate. 2,3-Dihydroxytoluene + Oxygen <=> 2-Hydroxy-6-keto-2,4-heptadienoate (R04089, EC 1.13.11.2). Catalysed by catechol 2,3-dioxygenase: K1X41_05605, K1X41_11350.
